MapMan bin: Chromatin organisation > DNA methylation > RNA-independent DNA methylation > ASI1-AIPP1-EDM2 chromatin silencing regulator complex > component ASI1/IBM2
Species: Oropetium thomaeum
Database: MapMan bin assignment (PLAZA 5.0)
Identifier: 12.5.2.5.1
Parent bin: Chromatin organisation > DNA methylation > RNA-independent DNA methylation > ASI1-AIPP1-EDM2 chromatin silencing regulator complex

Genes assigned to this bin (1):
- Ot_Chr3_g19444
